Pathway: Mycolic acid biosynthesis - Sulfurimonas diazotrophicus
KEGG pathway sdiz00074
Organism: Sulfurimonas diazotrophicus (Prokaryotes > Bacteria > Campylobacterota > Sulfurimonas)
Projected from a reference pathway through KEGG orthologs, so not all of it need apply to this organism.
Only part of this genome's gene assignments is listed here.
Class: Metabolism > Lipid metabolism

Reactions:
* Malonyl-CoA + Acyl-carrier protein => Malonyl-[acyl-carrier protein]. Malonyl-CoA + Acyl-carrier protein <=> CoA + Malonyl-[acyl-carrier protein] (R01626, EC 2.3.1.39). Catalysed by [acyl-carrier-protein] S-malonyltransferase: fabD (WCY31_04005).
* Apo-[acyl-carrier protein] => Acyl-carrier protein. CoA + Apo-[acyl-carrier protein] <=> Adenosine 3',5'-bisphosphate + Acyl-carrier protein (R01625, EC 2.7.8.7). Catalysed by holo-[acyl-carrier protein] synthase: acpS (WCY31_03690).
